Organism: Lotus japonicus
Source: MapMan bin assignment (MapMan store resource 543)

Genes assigned to this bin (2):
- lotjagi6g1v0274000
- lotjagi5g1v0340800

MapMan bin: Lipid metabolism > sphingolipid metabolism > sphingolipid transport > sphingosine transfer protein (ACD11)
Identifier: 5.4.4.1
Parent bin: Lipid metabolism > sphingolipid metabolism > sphingolipid transport
